Pentose phosphate pathway in Vibrio marinisediminis

Class: Carbohydrate degradation. Proteins placed by automatic annotation (unreviewed entries).

Sub-pathway: D-ribose 5-phosphate from D-ribulose 5-phosphate (non-oxidative stage)
Step 1 of 1: ribose-5-phosphate isomerase (EC 5.3.1.6). Genes: rpiA (H2O73_15930, A0A7W2IUZ9)
  aldehydo-D-ribose 5-phosphate = D-ribulose 5-phosphate [RHEA:14657]

Sub-pathway: D-glyceraldehyde 3-phosphate and beta-D-fructose 6-phosphate from D-ribose 5-phosphate and D-xylulose 5-phosphate (non-oxidative stage)
Step 2 of 3: transaldolase (EC 2.2.1.2). Genes: tal (H2O73_18890, A0A7W2FUE9)
  D-sedoheptulose 7-phosphate + D-glyceraldehyde 3-phosphate = D-erythrose 4-phosphate + beta-D-fructose 6-phosphate [RHEA:17053]

Sub-pathway: D-ribulose 5-phosphate from D-glucose 6-phosphate (oxidative stage)
Step 1 of 3: glucose-6-phosphate dehydrogenase (NADP(+)) (EC 1.1.1.49); glucose-6-phosphate dehydrogenase [NAD(P)(+)] (EC 1.1.1.363). Genes: zwf (H2O73_16730, A0A7W2FTK9)
  D-glucose 6-phosphate + NADP(+) = 6-phospho-D-glucono-1,5-lactone + NADPH + H(+) [RHEA:15841]
Step 2 of 3: 6-phosphogluconolactonase (EC 3.1.1.31). Genes: pgl (H2O73_16725, A0A7W2FTK6)
  6-phospho-D-glucono-1,5-lactone + H2O = 6-phospho-D-gluconate + H(+) [RHEA:12556]
Step 3 of 3: phosphogluconate dehydrogenase (NADP(+)-dependent, decarboxylating) (EC 1.1.1.44). Genes: gndA (H2O73_03890, A0A7W2FNQ6), gnd (H2O73_16720, A0A7W2FTN6)
  6-phospho-D-gluconate + NADP(+) = D-ribulose 5-phosphate + CO2 + NADPH [RHEA:10116]
